Pathway: RNA polymerase - Cellulophaga algicola
KEGG pathway cao03020
Organism: Cellulophaga algicola (Prokaryotes > Bacteria > Bacteroidota > Cellulophaga)
Projected from a reference pathway through KEGG orthologs, so not all of it need apply to this organism.
Class: Genetic Information Processing > Transcription

## Genes
- Celal_2377: DNA-directed RNA polymerase subunit beta [K03043; EC 2.7.7.6]
- Celal_2378: DNA-directed RNA polymerase subunit beta' [K03046; EC 2.7.7.6]
- Celal_0600: DNA-directed RNA polymerase subunit alpha [K03040; EC 2.7.7.6]
